Regulon: Carubv10026540m.g targets
Species: Capsella rubella
Database: PlantRegMap
Method: promoter scan with the factor's binding motif, no further support

Genes with the motif in their promoter (1254):
Carubv10019054m.g, Carubv10011935m.g, Carubv10018622m.g, Carubv10016282m.g, Carubv10002611m.g, Carubv10001705m.g, Carubv10003115m.g, Carubv10021365m.g, Carubv10017123m.g, Carubv10024042m.g, Carubv10002006m.g, Carubv10019110m.g, Carubv10020132m.g, Carubv10027629m.g, Carubv10000294m.g, Carubv10012146m.g, Carubv10012111m.g, Carubv10003795m.g, Carubv10020503m.g, Carubv10022155m.g, Carubv10027985m.g, Carubv10018561m.g, Carubv10007478m.g, Carubv10028535m.g, Carubv10020931m.g,
Carubv10009724m.g, Carubv10015334m.g, Carubv10024644m.g, Carubv10011519m.g, Carubv10025496m.g, Carubv10028394m.g, Carubv10010239m.g, Carubv10007183m.g, Carubv10025218m.g, Carubv10018144m.g, Carubv10008264m.g, Carubv10008321m.g, Carubv10018690m.g, Carubv10014378m.g, Carubv10002204m.g, Carubv10024659m.g, Carubv10003023m.g, Carubv10016691m.g, Carubv10001456m.g, Carubv10013959m.g, Carubv10002403m.g, Carubv10006965m.g, Carubv10020810m.g, Carubv10008623m.g, Carubv10022819m.g,
Carubv10025976m.g, Carubv10003259m.g, Carubv10010371m.g, Carubv10014741m.g, Carubv10009421m.g, Carubv10027698m.g, Carubv10014784m.g, Carubv10011032m.g, Carubv10014702m.g, Carubv10007871m.g, Carubv10005772m.g, Carubv10006667m.g, Carubv10027509m.g, Carubv10027942m.g, Carubv10000905m.g, Carubv10004156m.g, Carubv10007682m.g, Carubv10018255m.g, Carubv10015062m.g, Carubv10011722m.g, Carubv10024898m.g, Carubv10004381m.g, Carubv10022366m.g, Carubv10018017m.g, Carubv10017183m.g,
Carubv10022046m.g, Carubv10012383m.g, Carubv10001822m.g, Carubv10025873m.g, Carubv10013383m.g, Carubv10007285m.g, Carubv10008195m.g, Carubv10002433m.g, Carubv10021130m.g, Carubv10013141m.g, Carubv10016033m.g, Carubv10028314m.g, Carubv10006445m.g, Carubv10013578m.g, Carubv10003422m.g, Carubv10002985m.g, Carubv10009806m.g, Carubv10007855m.g, Carubv10015976m.g, Carubv10025669m.g, Carubv10012196m.g, Carubv10019459m.g, Carubv10025490m.g, Carubv10006862m.g, Carubv10000002m.g,
Carubv10017717m.g, Carubv10006197m.g, Carubv10006658m.g, Carubv10003828m.g, Carubv10023169m.g, Carubv10019345m.g, Carubv10012227m.g, Carubv10020547m.g, Carubv10008939m.g, Carubv10028278m.g, Carubv10023129m.g, Carubv10017683m.g, Carubv10020374m.g, Carubv10018972m.g, Carubv10014756m.g, Carubv10002513m.g, Carubv10007446m.g, Carubv10005849m.g, Carubv10025059m.g, Carubv10008673m.g, Carubv10011002m.g, Carubv10003463m.g, Carubv10012421m.g, Carubv10023982m.g, Carubv10015676m.g,
Carubv10007782m.g, Carubv10013310m.g, Carubv10011186m.g, Carubv10026364m.g, Carubv10015438m.g, Carubv10020718m.g, Carubv10017069m.g, Carubv10003051m.g, Carubv10010319m.g, Carubv10019008m.g, Carubv10016868m.g, Carubv10025411m.g, Carubv10006043m.g, Carubv10001809m.g, Carubv10007980m.g, Carubv10007296m.g, Carubv10011348m.g, Carubv10008238m.g, Carubv10021386m.g, Carubv10007841m.g, Carubv10008741m.g, Carubv10002312m.g, Carubv10013622m.g, Carubv10025184m.g, Carubv10015957m.g,
Carubv10026389m.g, Carubv10022652m.g, Carubv10002557m.g, Carubv10005176m.g, Carubv10001476m.g, Carubv10011285m.g, Carubv10018751m.g, Carubv10012541m.g, Carubv10025670m.g, Carubv10016344m.g, Carubv10021832m.g, Carubv10007121m.g, Carubv10018492m.g, Carubv10021297m.g, Carubv10014583m.g, Carubv10010355m.g, Carubv10008463m.g, Carubv10011598m.g, Carubv10001973m.g, Carubv10010811m.g, Carubv10019405m.g, Carubv10019861m.g, Carubv10025920m.g, Carubv10007450m.g, Carubv10020185m.g,
Carubv10015991m.g, Carubv10011003m.g, Carubv10000713m.g, Carubv10003963m.g, Carubv10011913m.g, Carubv10004320m.g, Carubv10003493m.g, Carubv10006257m.g, Carubv10015448m.g, Carubv10024693m.g, Carubv10026071m.g, Carubv10023565m.g, Carubv10000573m.g, Carubv10005401m.g, Carubv10005332m.g, Carubv10025302m.g, Carubv10011398m.g, Carubv10024798m.g, Carubv10012101m.g, Carubv10002693m.g, Carubv10028379m.g, Carubv10009432m.g, Carubv10008822m.g, Carubv10022647m.g, Carubv10015711m.g,
Carubv10001403m.g, Carubv10024067m.g, Carubv10012365m.g, Carubv10024769m.g, Carubv10009443m.g, Carubv10020658m.g, Carubv10004329m.g, Carubv10006818m.g, Carubv10003751m.g, Carubv10012166m.g, Carubv10008854m.g, Carubv10007452m.g, Carubv10015561m.g, Carubv10022466m.g, Carubv10028397m.g, Carubv10003887m.g, Carubv10005937m.g, Carubv10003219m.g, Carubv10009808m.g, Carubv10017364m.g, Carubv10008247m.g, Carubv10019547m.g, Carubv10017211m.g, Carubv10006986m.g, Carubv10000951m.g,
Carubv10011041m.g, Carubv10006304m.g, Carubv10010941m.g, Carubv10010584m.g, Carubv10019452m.g, Carubv10005458m.g, Carubv10001432m.g, Carubv10005145m.g, Carubv10014751m.g, Carubv10006603m.g, Carubv10009851m.g, Carubv10007184m.g, Carubv10022427m.g, Carubv10027131m.g, Carubv10023099m.g, Carubv10021414m.g, Carubv10002212m.g, Carubv10008723m.g, Carubv10012954m.g, Carubv10019360m.g, Carubv10011676m.g, Carubv10015627m.g, Carubv10008071m.g, Carubv10018654m.g, Carubv10016687m.g,
Carubv10007329m.g, Carubv10019991m.g, Carubv10012779m.g, Carubv10024250m.g, Carubv10013760m.g, Carubv10006561m.g, Carubv10005242m.g, Carubv10027314m.g, Carubv10022575m.g, Carubv10021156m.g, Carubv10008948m.g, Carubv10027587m.g, Carubv10020009m.g, Carubv10019890m.g, Carubv10011837m.g, Carubv10006790m.g, Carubv10025957m.g, Carubv10000401m.g, Carubv10005674m.g, Carubv10015187m.g, Carubv10003460m.g, Carubv10026986m.g, Carubv10012602m.g, Carubv10023428m.g, Carubv10021169m.g,
Carubv10000612m.g, Carubv10003335m.g, Carubv10021538m.g, Carubv10014675m.g, Carubv10028186m.g, Carubv10019187m.g, Carubv10006902m.g, Carubv10022467m.g, Carubv10025701m.g, Carubv10025446m.g, Carubv10008439m.g, Carubv10000043m.g, Carubv10027727m.g, Carubv10004776m.g, Carubv10012715m.g, Carubv10025227m.g, Carubv10019862m.g, Carubv10028471m.g, Carubv10025393m.g, Carubv10007028m.g, Carubv10021451m.g, Carubv10019075m.g, Carubv10018555m.g, Carubv10013768m.g, Carubv10025110m.g,
Carubv10008713m.g, Carubv10012454m.g, Carubv10018373m.g, Carubv10012789m.g, Carubv10007035m.g, Carubv10019286m.g, Carubv10007351m.g, Carubv10009385m.g, Carubv10000071m.g, Carubv10003278m.g, Carubv10021734m.g, Carubv10001391m.g, Carubv10016106m.g, Carubv10024408m.g, Carubv10001245m.g, Carubv10015257m.g, Carubv10025700m.g, Carubv10018342m.g, Carubv10018688m.g, Carubv10021714m.g, Carubv10023093m.g, Carubv10008610m.g, Carubv10020721m.g, Carubv10018596m.g, Carubv10009558m.g,
Carubv10007727m.g, Carubv10027417m.g, Carubv10024202m.g, Carubv10022029m.g, Carubv10016558m.g, Carubv10019083m.g, Carubv10025204m.g, Carubv10018123m.g, Carubv10015066m.g, Carubv10025065m.g, Carubv10028604m.g, Carubv10004146m.g, Carubv10017996m.g, Carubv10007123m.g, Carubv10002251m.g, Carubv10013805m.g, Carubv10022171m.g, Carubv10008255m.g, Carubv10007784m.g, Carubv10002816m.g, Carubv10027292m.g, Carubv10010626m.g, Carubv10025113m.g, Carubv10014618m.g, Carubv10011063m.g,
Carubv10024500m.g, Carubv10011616m.g, Carubv10016357m.g, Carubv10005714m.g, Carubv10019567m.g, Carubv10016315m.g, Carubv10001238m.g, Carubv10012217m.g, Carubv10018237m.g, Carubv10024569m.g, Carubv10008575m.g, Carubv10018296m.g, Carubv10007039m.g, Carubv10006342m.g, Carubv10027386m.g, Carubv10007492m.g, Carubv10003289m.g, Carubv10024378m.g, Carubv10002213m.g, Carubv10007056m.g, Carubv10022937m.g, Carubv10003519m.g, Carubv10009753m.g, Carubv10024682m.g, Carubv10027872m.g,
Carubv10025058m.g, Carubv10009124m.g, Carubv10003650m.g, Carubv10006094m.g, Carubv10000237m.g, Carubv10028340m.g, Carubv10007476m.g, Carubv10024603m.g, Carubv10008122m.g, Carubv10012750m.g, Carubv10011155m.g, Carubv10006468m.g, Carubv10007586m.g, Carubv10005839m.g, Carubv10026412m.g, Carubv10002453m.g, Carubv10005724m.g, Carubv10027516m.g, Carubv10009192m.g, Carubv10003733m.g, Carubv10018438m.g, Carubv10005556m.g, Carubv10009562m.g, Carubv10017586m.g, Carubv10019589m.g,
Carubv10011847m.g, Carubv10012285m.g, Carubv10017083m.g, Carubv10025626m.g, Carubv10004248m.g, Carubv10024628m.g, Carubv10005191m.g, Carubv10014969m.g, Carubv10003864m.g, Carubv10015708m.g, Carubv10002764m.g, Carubv10016163m.g, Carubv10012563m.g, Carubv10011206m.g, Carubv10012731m.g, Carubv10002618m.g, Carubv10028121m.g, Carubv10021608m.g, Carubv10015735m.g, Carubv10011826m.g, Carubv10011180m.g, Carubv10016200m.g, Carubv10010859m.g, Carubv10000508m.g, Carubv10025525m.g,
Carubv10024536m.g, Carubv10015983m.g, Carubv10020443m.g, Carubv10026572m.g, Carubv10006810m.g, Carubv10015822m.g, Carubv10012497m.g, Carubv10014148m.g, Carubv10026383m.g, Carubv10002081m.g, Carubv10019191m.g, Carubv10015420m.g, Carubv10007850m.g, Carubv10002286m.g, Carubv10010100m.g, Carubv10006816m.g, Carubv10006410m.g, Carubv10013044m.g, Carubv10023956m.g, Carubv10024199m.g, Carubv10012385m.g, Carubv10005774m.g, Carubv10018008m.g, Carubv10004459m.g, Carubv10020507m.g,
Carubv10026262m.g, Carubv10019455m.g, Carubv10007961m.g, Carubv10010978m.g, Carubv10019182m.g, Carubv10015770m.g, Carubv10009506m.g, Carubv10000715m.g, Carubv10005945m.g, Carubv10004025m.g, Carubv10018030m.g, Carubv10006487m.g, Carubv10022371m.g, Carubv10027641m.g, Carubv10003931m.g, Carubv10012693m.g, Carubv10017423m.g, Carubv10020598m.g, Carubv10024523m.g, Carubv10019419m.g, Carubv10022838m.g, Carubv10019968m.g, Carubv10012726m.g, Carubv10007082m.g, Carubv10011546m.g,
Carubv10021520m.g, Carubv10024328m.g, Carubv10007239m.g, Carubv10027599m.g, Carubv10026587m.g, Carubv10018731m.g, Carubv10019053m.g, Carubv10022579m.g, Carubv10009890m.g, Carubv10027214m.g, Carubv10025061m.g, Carubv10025981m.g, Carubv10012097m.g, Carubv10019005m.g, Carubv10015430m.g, Carubv10023192m.g, Carubv10010991m.g, Carubv10015003m.g, Carubv10012725m.g, Carubv10010133m.g, Carubv10000580m.g, Carubv10000883m.g, Carubv10005035m.g, Carubv10013499m.g, Carubv10021438m.g,
Carubv10016086m.g, Carubv10027278m.g, Carubv10011999m.g, Carubv10013120m.g, Carubv10027798m.g, Carubv10003486m.g, Carubv10011937m.g, Carubv10008099m.g, Carubv10010799m.g, Carubv10010597m.g, Carubv10011400m.g, Carubv10008337m.g, Carubv10012486m.g, Carubv10026133m.g, Carubv10026297m.g, Carubv10018656m.g, Carubv10014609m.g, Carubv10012218m.g, Carubv10026928m.g, Carubv10006908m.g, Carubv10009067m.g, Carubv10019983m.g, Carubv10007048m.g, Carubv10006222m.g, Carubv10007755m.g,
Carubv10024780m.g, Carubv10003457m.g, Carubv10003827m.g, Carubv10006201m.g, Carubv10026965m.g, Carubv10021190m.g, Carubv10015628m.g, Carubv10009194m.g, Carubv10005788m.g, Carubv10016738m.g, Carubv10020608m.g, Carubv10006433m.g, Carubv10007372m.g, Carubv10014768m.g, Carubv10014979m.g, Carubv10027636m.g, Carubv10019841m.g, Carubv10008914m.g, Carubv10009736m.g, Carubv10022077m.g, Carubv10011397m.g, Carubv10017835m.g, Carubv10012355m.g, Carubv10014142m.g, Carubv10013717m.g,
Carubv10005619m.g, Carubv10014648m.g, Carubv10003234m.g, Carubv10027813m.g, Carubv10013672m.g, Carubv10021678m.g, Carubv10015744m.g, Carubv10007015m.g, Carubv10020713m.g, Carubv10014065m.g, Carubv10028595m.g, Carubv10011333m.g, Carubv10004663m.g, Carubv10007857m.g, Carubv10023238m.g, Carubv10016325m.g, Carubv10014043m.g, Carubv10027688m.g, Carubv10025691m.g, Carubv10015645m.g, Carubv10023664m.g, Carubv10021851m.g, Carubv10003537m.g, Carubv10000720m.g, Carubv10013806m.g,
Carubv10010493m.g, Carubv10018315m.g, Carubv10015825m.g, Carubv10018454m.g, Carubv10006574m.g, Carubv10021466m.g, Carubv10012727m.g, Carubv10012197m.g, Carubv10000122m.g, Carubv10015092m.g, Carubv10014647m.g, Carubv10021873m.g, Carubv10021568m.g, Carubv10021355m.g, Carubv10001076m.g, Carubv10004017m.g, Carubv10019921m.g, Carubv10025200m.g, Carubv10015865m.g, Carubv10015526m.g, Carubv10002486m.g, Carubv10025324m.g, Carubv10025652m.g, Carubv10018774m.g, Carubv10019207m.g,
Carubv10005068m.g, Carubv10025668m.g, Carubv10021356m.g, Carubv10017052m.g, Carubv10002645m.g, Carubv10027174m.g, Carubv10019228m.g, Carubv10027047m.g, Carubv10005225m.g, Carubv10028307m.g, Carubv10014225m.g, Carubv10015396m.g, Carubv10003614m.g, Carubv10007098m.g, Carubv10020477m.g, Carubv10007700m.g, Carubv10015346m.g, Carubv10000670m.g, Carubv10002268m.g, Carubv10019902m.g, Carubv10004733m.g, Carubv10022273m.g, Carubv10024577m.g, Carubv10018486m.g, Carubv10001419m.g,
Carubv10001168m.g, Carubv10001759m.g, Carubv10011825m.g, Carubv10019578m.g, Carubv10022008m.g, Carubv10021852m.g, Carubv10007776m.g, Carubv10007873m.g, Carubv10022012m.g, Carubv10018097m.g, Carubv10025255m.g, Carubv10024755m.g, Carubv10004336m.g, Carubv10003311m.g, Carubv10013687m.g, Carubv10019970m.g, Carubv10018522m.g, Carubv10005949m.g, Carubv10011835m.g, Carubv10025418m.g, Carubv10018407m.g, Carubv10016818m.g, Carubv10019094m.g, Carubv10009626m.g, Carubv10007033m.g,
Carubv10000930m.g, Carubv10018303m.g, Carubv10014490m.g, Carubv10007245m.g, Carubv10019581m.g, Carubv10021614m.g, Carubv10000628m.g, Carubv10013867m.g, Carubv10016035m.g, Carubv10012014m.g, Carubv10002553m.g, Carubv10001412m.g, Carubv10003704m.g, Carubv10003000m.g, Carubv10005808m.g, Carubv10001002m.g, Carubv10018693m.g, Carubv10025196m.g, Carubv10002445m.g, Carubv10025596m.g, Carubv10010175m.g, Carubv10006961m.g, Carubv10005188m.g, Carubv10004284m.g, Carubv10012708m.g,
Carubv10013038m.g, Carubv10010155m.g, Carubv10002940m.g, Carubv10009754m.g, Carubv10012722m.g, Carubv10003546m.g, Carubv10003363m.g, Carubv10001370m.g, Carubv10011646m.g, Carubv10018425m.g, Carubv10005456m.g, Carubv10018993m.g, Carubv10019597m.g, Carubv10007297m.g, Carubv10009411m.g, Carubv10018874m.g, Carubv10015833m.g, Carubv10015844m.g, Carubv10009044m.g, Carubv10005546m.g, Carubv10008200m.g, Carubv10021580m.g, Carubv10025319m.g, Carubv10001179m.g, Carubv10023406m.g,
Carubv10006615m.g, Carubv10010657m.g, Carubv10024353m.g, Carubv10020408m.g, Carubv10000215m.g, Carubv10023780m.g, Carubv10000321m.g, Carubv10015630m.g, Carubv10009435m.g, Carubv10015855m.g, Carubv10025141m.g, Carubv10004662m.g, Carubv10028132m.g, Carubv10000647m.g, Carubv10016276m.g, Carubv10011379m.g, Carubv10014186m.g, Carubv10027540m.g, Carubv10003152m.g, Carubv10023572m.g, Carubv10010542m.g, Carubv10009678m.g, Carubv10012434m.g, Carubv10026279m.g, Carubv10023695m.g,
Carubv10014445m.g, Carubv10006860m.g, Carubv10019138m.g, Carubv10008738m.g, Carubv10027459m.g, Carubv10007086m.g, Carubv10024100m.g, Carubv10022923m.g, Carubv10022681m.g, Carubv10028646m.g, Carubv10016396m.g, Carubv10013272m.g, Carubv10011121m.g, Carubv10007188m.g, Carubv10022440m.g, Carubv10013865m.g, Carubv10002917m.g, Carubv10024211m.g, Carubv10017336m.g, Carubv10003912m.g, Carubv10024904m.g, Carubv10026936m.g, Carubv10006996m.g, Carubv10021270m.g, Carubv10023217m.g,
Carubv10004491m.g, Carubv10007361m.g, Carubv10003768m.g, Carubv10003628m.g, Carubv10004285m.g, Carubv10012284m.g, Carubv10012351m.g, Carubv10016134m.g, Carubv10011460m.g, Carubv10007912m.g, Carubv10001599m.g, Carubv10027360m.g, Carubv10013666m.g, Carubv10025477m.g, Carubv10019418m.g, Carubv10027385m.g, Carubv10003265m.g, Carubv10007176m.g, Carubv10027469m.g, Carubv10009323m.g, Carubv10018477m.g, Carubv10026376m.g, Carubv10019193m.g, Carubv10019011m.g, Carubv10021263m.g,
Carubv10018031m.g, Carubv10002966m.g, Carubv10022326m.g, Carubv10016939m.g, Carubv10022991m.g, Carubv10017752m.g, Carubv10019235m.g, Carubv10009157m.g, Carubv10014510m.g, Carubv10010383m.g, Carubv10027364m.g, Carubv10007321m.g, Carubv10013023m.g, Carubv10023679m.g, Carubv10022067m.g, Carubv10015293m.g, Carubv10024899m.g, Carubv10006832m.g, Carubv10003150m.g, Carubv10003353m.g, Carubv10007334m.g, Carubv10011374m.g, Carubv10023414m.g, Carubv10026481m.g, Carubv10025130m.g,
Carubv10002775m.g, Carubv10017945m.g, Carubv10010619m.g, Carubv10025768m.g, Carubv10022247m.g, Carubv10012692m.g, Carubv10022828m.g, Carubv10011987m.g, Carubv10009120m.g, Carubv10027415m.g, Carubv10011100m.g, Carubv10013114m.g, Carubv10021908m.g, Carubv10018317m.g, Carubv10007592m.g, Carubv10026034m.g, Carubv10011587m.g, Carubv10006404m.g, Carubv10018988m.g, Carubv10010006m.g, Carubv10000791m.g, Carubv10002297m.g, Carubv10023251m.g, Carubv10001792m.g, Carubv10019246m.g,
Carubv10025272m.g, Carubv10007635m.g, Carubv10000168m.g, Carubv10024178m.g, Carubv10019115m.g, Carubv10022682m.g, Carubv10006809m.g, Carubv10015911m.g, Carubv10015386m.g, Carubv10019337m.g, Carubv10009822m.g, Carubv10019063m.g, Carubv10004375m.g, Carubv10017753m.g, Carubv10027492m.g, Carubv10007262m.g, Carubv10028227m.g, Carubv10005113m.g, Carubv10010364m.g, Carubv10025309m.g, Carubv10019664m.g, Carubv10021726m.g, Carubv10018094m.g, Carubv10015757m.g, Carubv10017806m.g,
Carubv10010377m.g, Carubv10015752m.g, Carubv10009341m.g, Carubv10016505m.g, Carubv10011261m.g, Carubv10015523m.g, Carubv10020235m.g, Carubv10002941m.g, Carubv10014743m.g, Carubv10023608m.g, Carubv10018956m.g, Carubv10023462m.g, Carubv10003673m.g, Carubv10020692m.g, Carubv10015531m.g, Carubv10002302m.g, Carubv10008942m.g, Carubv10006768m.g, Carubv10006031m.g, Carubv10019368m.g, Carubv10015239m.g, Carubv10002898m.g, Carubv10008126m.g, Carubv10023005m.g, Carubv10026881m.g,
Carubv10002343m.g, Carubv10027777m.g, Carubv10009373m.g, Carubv10024496m.g, Carubv10016984m.g, Carubv10015120m.g, Carubv10012258m.g, Carubv10028444m.g, Carubv10025136m.g, Carubv10013330m.g, Carubv10013823m.g, Carubv10019067m.g, Carubv10007773m.g, Carubv10012159m.g, Carubv10021782m.g, Carubv10018839m.g, Carubv10007381m.g, Carubv10016819m.g, Carubv10022343m.g, Carubv10001713m.g, Carubv10011375m.g, Carubv10008525m.g, Carubv10008608m.g, Carubv10022666m.g, Carubv10014463m.g,
Carubv10001655m.g, Carubv10028055m.g, Carubv10014912m.g, Carubv10027533m.g, Carubv10018385m.g, Carubv10001894m.g, Carubv10009857m.g, Carubv10001628m.g, Carubv10028594m.g, Carubv10012788m.g, Carubv10003791m.g, Carubv10028664m.g, Carubv10004464m.g, Carubv10025926m.g, Carubv10001492m.g, Carubv10024530m.g, Carubv10003133m.g, Carubv10003745m.g, Carubv10002745m.g, Carubv10017226m.g, Carubv10002930m.g, Carubv10006555m.g, Carubv10006921m.g, Carubv10026661m.g, Carubv10004480m.g,
Carubv10005210m.g, Carubv10023934m.g, Carubv10021128m.g, Carubv10018944m.g, Carubv10007069m.g, Carubv10017448m.g, Carubv10017126m.g, Carubv10021558m.g, Carubv10003437m.g, Carubv10022302m.g, Carubv10021870m.g, Carubv10026312m.g, Carubv10019079m.g, Carubv10012884m.g, Carubv10021549m.g, Carubv10006318m.g, Carubv10006729m.g, Carubv10002598m.g, Carubv10005799m.g, Carubv10003696m.g, Carubv10003257m.g, Carubv10018808m.g, Carubv10008962m.g, Carubv10007408m.g, Carubv10003629m.g,
Carubv10010331m.g, Carubv10007719m.g, Carubv10006130m.g, Carubv10011464m.g, Carubv10002414m.g, Carubv10014257m.g, Carubv10025894m.g, Carubv10008730m.g, Carubv10007921m.g, Carubv10007198m.g, Carubv10005748m.g, Carubv10023060m.g, Carubv10026392m.g, Carubv10026836m.g, Carubv10006886m.g, Carubv10021495m.g, Carubv10003409m.g, Carubv10027031m.g, Carubv10018580m.g, Carubv10012955m.g, Carubv10007496m.g, Carubv10025161m.g, Carubv10008775m.g, Carubv10022373m.g, Carubv10015350m.g,
Carubv10005422m.g, Carubv10016466m.g, Carubv10024466m.g, Carubv10001731m.g, Carubv10023380m.g, Carubv10006506m.g, Carubv10015819m.g, Carubv10009816m.g, Carubv10002887m.g, Carubv10014537m.g, Carubv10003883m.g, Carubv10018526m.g, Carubv10002982m.g, Carubv10011234m.g, Carubv10006220m.g, Carubv10022946m.g, Carubv10023142m.g, Carubv10025632m.g, Carubv10005074m.g, Carubv10005125m.g, Carubv10018388m.g, Carubv10000479m.g, Carubv10005549m.g, Carubv10011224m.g, Carubv10020707m.g,
Carubv10011318m.g, Carubv10017008m.g, Carubv10003675m.g, Carubv10016747m.g, Carubv10028441m.g, Carubv10002515m.g, Carubv10013841m.g, Carubv10003082m.g, Carubv10000898m.g, Carubv10013964m.g, Carubv10012099m.g, Carubv10023970m.g, Carubv10017676m.g, Carubv10010297m.g, Carubv10008663m.g, Carubv10004361m.g, Carubv10009522m.g, Carubv10008472m.g, Carubv10012865m.g, Carubv10018566m.g, Carubv10025100m.g, Carubv10015032m.g, Carubv10017715m.g, Carubv10024581m.g, Carubv10023511m.g,
Carubv10007588m.g, Carubv10027552m.g, Carubv10019696m.g, Carubv10017178m.g, Carubv10014681m.g, Carubv10008832m.g, Carubv10011045m.g, Carubv10016042m.g, Carubv10017645m.g, Carubv10001155m.g, Carubv10024678m.g, Carubv10010489m.g, Carubv10023871m.g, Carubv10025757m.g, Carubv10007973m.g, Carubv10020081m.g, Carubv10011844m.g, Carubv10009313m.g, Carubv10000893m.g, Carubv10017582m.g, Carubv10008815m.g, Carubv10008260m.g, Carubv10017614m.g, Carubv10021033m.g, Carubv10024473m.g,
Carubv10007486m.g, Carubv10009958m.g, Carubv10007803m.g, Carubv10025398m.g, Carubv10004652m.g, Carubv10019264m.g, Carubv10013239m.g, Carubv10003549m.g, Carubv10018443m.g, Carubv10004266m.g, Carubv10019093m.g, Carubv10006426m.g, Carubv10018457m.g, Carubv10003270m.g, Carubv10027374m.g, Carubv10007838m.g, Carubv10000329m.g, Carubv10001823m.g, Carubv10020490m.g, Carubv10006802m.g, Carubv10024861m.g, Carubv10013222m.g, Carubv10016376m.g, Carubv10028667m.g, Carubv10027507m.g,
Carubv10016771m.g, Carubv10002363m.g, Carubv10014214m.g, Carubv10025554m.g, Carubv10015584m.g, Carubv10002994m.g, Carubv10003832m.g, Carubv10025703m.g, Carubv10001508m.g, Carubv10021143m.g, Carubv10007622m.g, Carubv10016707m.g, Carubv10016179m.g, Carubv10019383m.g, Carubv10004780m.g, Carubv10003561m.g, Carubv10011579m.g, Carubv10024538m.g, Carubv10003199m.g, Carubv10006699m.g, Carubv10024236m.g, Carubv10000754m.g, Carubv10021990m.g, Carubv10006827m.g, Carubv10012879m.g,
Carubv10018820m.g, Carubv10025749m.g, Carubv10020033m.g, Carubv10027066m.g, Carubv10004509m.g, Carubv10026215m.g, Carubv10012360m.g, Carubv10027442m.g, Carubv10016859m.g, Carubv10008360m.g, Carubv10007680m.g, Carubv10025137m.g, Carubv10013778m.g, Carubv10009006m.g, Carubv10023650m.g, Carubv10027821m.g, Carubv10010216m.g, Carubv10023170m.g, Carubv10023591m.g, Carubv10028236m.g, Carubv10007909m.g, Carubv10003392m.g, Carubv10006698m.g, Carubv10021367m.g, Carubv10027344m.g,
Carubv10024122m.g, Carubv10009475m.g, Carubv10012556m.g, Carubv10009258m.g, Carubv10024721m.g, Carubv10007641m.g, Carubv10007941m.g, Carubv10019422m.g, Carubv10022291m.g, Carubv10020442m.g, Carubv10020461m.g, Carubv10011298m.g, Carubv10012443m.g, Carubv10010854m.g, Carubv10000181m.g, Carubv10010893m.g, Carubv10013977m.g, Carubv10025435m.g, Carubv10027072m.g, Carubv10001230m.g, Carubv10002499m.g, Carubv10003668m.g, Carubv10019796m.g, Carubv10026137m.g, Carubv10007362m.g,
Carubv10023439m.g, Carubv10011839m.g, Carubv10027856m.g, Carubv10010465m.g, Carubv10005046m.g, Carubv10010431m.g, Carubv10021661m.g, Carubv10011558m.g, Carubv10002214m.g, Carubv10026865m.g, Carubv10024683m.g, Carubv10012716m.g, Carubv10012511m.g, Carubv10019544m.g, Carubv10014821m.g, Carubv10022457m.g, Carubv10022493m.g, Carubv10023785m.g, Carubv10021765m.g, Carubv10011929m.g, Carubv10005325m.g, Carubv10026590m.g, Carubv10011890m.g, Carubv10011873m.g, Carubv10023069m.g,
Carubv10027772m.g, Carubv10026432m.g, Carubv10026962m.g, Carubv10019783m.g, Carubv10022685m.g, Carubv10024983m.g, Carubv10017457m.g, Carubv10022345m.g, Carubv10003520m.g, Carubv10015917m.g, Carubv10023130m.g, Carubv10003332m.g, Carubv10011788m.g, Carubv10023451m.g, Carubv10027029m.g, Carubv10010466m.g, Carubv10004026m.g, Carubv10016270m.g, Carubv10017391m.g, Carubv10027774m.g, Carubv10019249m.g, Carubv10014932m.g, Carubv10008236m.g, Carubv10003064m.g, Carubv10019095m.g,
Carubv10007603m.g, Carubv10025617m.g, Carubv10024725m.g, Carubv10000727m.g, Carubv10013203m.g, Carubv10017408m.g, Carubv10021546m.g, Carubv10024445m.g, Carubv10009793m.g, Carubv10027055m.g, Carubv10015039m.g, Carubv10028252m.g, Carubv10016476m.g, Carubv10006302m.g, Carubv10006448m.g, Carubv10012847m.g, Carubv10025467m.g, Carubv10015788m.g, Carubv10013861m.g, Carubv10012280m.g, Carubv10003813m.g, Carubv10019377m.g, Carubv10006700m.g, Carubv10015629m.g, Carubv10006645m.g,
Carubv10024499m.g, Carubv10018867m.g, Carubv10003102m.g, Carubv10006484m.g, Carubv10018264m.g, Carubv10021735m.g, Carubv10018285m.g, Carubv10019437m.g, Carubv10019514m.g, Carubv10007676m.g, Carubv10018087m.g, Carubv10009047m.g, Carubv10027900m.g, Carubv10001335m.g, Carubv10024531m.g, Carubv10007156m.g, Carubv10020111m.g, Carubv10009327m.g, Carubv10006978m.g, Carubv10018843m.g, Carubv10014551m.g, Carubv10003453m.g, Carubv10027544m.g, Carubv10006967m.g, Carubv10012370m.g,
Carubv10004433m.g, Carubv10023832m.g, Carubv10013264m.g, Carubv10007678m.g
